Organism: Clostridium cylindrosporum DSM 605. Proteins placed by automatic annotation (unreviewed entries).

Sub-pathway: L-histidine from 5-phospho-alpha-D-ribose 1-diphosphate
Step 1 of 9: ATP phosphoribosyltransferase (EC 2.4.2.17). Genes: hisG (CLCY_9c00250, A0A0J8DEE3)
  1-(5-phospho-beta-D-ribosyl)-ATP + diphosphate = 5-phospho-alpha-D-ribose 1-diphosphate + ATP [RHEA:18473]
Step 3 of 9: phosphoribosyl-AMP cyclohydrolase (EC 3.5.4.19); phosphoribosyl-ATP diphosphatase (EC 3.6.1.31). Genes: hisIE (CLCY_9c00190, A0A0J8DEH1)
  1-(5-phospho-beta-D-ribosyl)-5'-AMP + H2O = 1-(5-phospho-beta-D-ribosyl)-5-[(5-phospho-beta-D-ribosylamino)methylideneamino]imidazole-4-carboxamide [RHEA:20049]
  1-(5-phospho-beta-D-ribosyl)-ATP + H2O = 1-(5-phospho-beta-D-ribosyl)-5'-AMP + diphosphate + H(+) [RHEA:22828]
Step 5 of 9: imidazole glycerol-phosphate synthase (EC 4.3.2.10). Genes: hisF (CLCY_9c00200, A0A0J8DED8)
  5-[(5-phospho-1-deoxy-D-ribulos-1-ylimino)methylamino]-1-(5-phospho-beta-D-ribosyl)imidazole-4-carboxamide + L-glutamine = D-erythro-1-(imidazol-4-yl)glycerol 3-phosphate + 5-amino-1-(5-phospho-beta-D-ribosyl)imidazole-4-carboxamide + L-glutamate + H(+) [RHEA:24793]
Step 5 of 9: imidazole glycerol-phosphate synthase (EC 4.3.2.10); glutaminase (EC 3.5.1.2). Genes: hisH (CLCY_9c00210, A0A0J8D983)
  5-[(5-phospho-1-deoxy-D-ribulos-1-ylimino)methylamino]-1-(5-phospho-beta-D-ribosyl)imidazole-4-carboxamide + L-glutamine = D-erythro-1-(imidazol-4-yl)glycerol 3-phosphate + 5-amino-1-(5-phospho-beta-D-ribosyl)imidazole-4-carboxamide + L-glutamate + H(+) [RHEA:24793]
  L-glutamine + H2O = L-glutamate + NH4(+) [RHEA:15889]
Step 6 of 9: imidazoleglycerol-phosphate dehydratase (EC 4.2.1.19). Genes: hisB (CLCY_9c00220, A0A0J8G4J5)
  D-erythro-1-(imidazol-4-yl)glycerol 3-phosphate = 3-(imidazol-4-yl)-2-oxopropyl phosphate + H2O [RHEA:11040]
Step 7 of 9: histidinol-phosphate transaminase (EC 2.6.1.9). Genes: hisC (CLCY_9c00230, A0A0J8D9S7)
  L-histidinol phosphate + 2-oxoglutarate = 3-(imidazol-4-yl)-2-oxopropyl phosphate + L-glutamate [RHEA:23744]
Step 8 of 9: histidinol-phosphatase (EC 3.1.3.15). Genes: hisK (CLCY_1c04230, A0A0J8DA46)
  L-histidinol phosphate + H2O = L-histidinol + phosphate [RHEA:14465]
Step 9 of 9: histidinol dehydrogenase (EC 1.1.1.23). Genes: hisD (CLCY_9c00240, A0A0J8DEH7)
  L-histidinol + 2 NAD(+) + H2O = L-histidine + 2 NADH + 3 H(+) [RHEA:20641]

Not placed at a step:
Other members. Genes: hisZ (CLCY_9c00260, A0A0J8D987)

Pathway: L-histidine biosynthesis (amino-acid biosynthesis) in Clostridium cylindrosporum DSM 605.
